DTTP biosynthesis in Trichinella pseudospiralis

Class: Pyrimidine metabolism. Proteins placed by automatic annotation (unreviewed entries).

Member: thymidylate synthase (EC 2.1.1.45). Genes: U3N1V0, TYMS (T4D_2533, A0A0V1FJD9), TYMS (T4B_8866, A0A0V1IPM3)
  dUMP + (6R)-5,10-methylene-5,6,7,8-tetrahydrofolate = 7,8-dihydrofolate + dTMP [RHEA:12104]
